One subsystem of Gut microbiome atlas model msp_0819, a genome-scale metabolic model of Candidatus Gastranaerophilales bacterium HUM 2 / Candidatus Melainabacteria bacterium MEL.A1 (metagenomic species pangenome msp_0819): 3 reactions.
The model file names no subsystems; reactions are grouped by the subsystem or pathway that their identifiers have in BiGG, VMH, KEGG or MetaCyc, so a group may be only a fragment of its pathway.

reaction | equation | compartment | EC | gene rule | PMID
acetaldehyde:NAD+ oxidoreductase (CoA-acetylating) | NAD + CoA + Acetaldehyde → NADH + Acetyl-CoA + H+ | cytosol | 1.2.1.10 | - | -
4-hydroxy-2-oxopentanoate pyruvate-lyase | Pyruvate + Acetaldehyde ⇌ 4-Hydroxy-2-oxovalerate | cytosol | 4.1.3.39 | - | -
S-Adenosyl-L-methionine:caffeoyl-CoA 3-O-methyltransferase | S-Adenosyl-L-methionine + Caffeoyl-CoA → S-Adenosyl-homocysteine + H+ + Feruloyl-CoA | cytosol | 2.1.1.104 | - | -

Subsystem: Phenylalanine metabolism